Chlorocyclohexane and chlorobenzene degradation - Burkholderia mallei NCTC 10247
KEGG pathway bmaz00361
Organism: Burkholderia mallei NCTC 10247 (Prokaryotes > Bacteria > Betaproteobacteria > Burkholderia)
Genes are placed on KEGG's reference pathway by orthology. The organism may not use every step.
Class: Metabolism > Xenobiotics biodegradation and metabolism

Reactions:
* 2,5-Dichloro-carboxymethylenebut-2-en-4-olide => 2,5-Dichloro-4-oxohex-2-enedioate. 2,5-Dichloro-carboxymethylenebut-2-en-4-olide + H2O <=> 2,5-Dichloro-4-oxohex-2-enedioate (R06835, EC 3.1.1.45). Catalysed by carboxymethylenebutenolidase: BM44_223, BM44_3373.
* Chloroacetic acid => Glycolate. Chloroacetic acid + H2O <=> Glycolate + Hydrochloric acid (R05287, EC 3.8.1.2). Catalysed by 2-haloacid dehalogenase: dehII (BM44_1766), dehII (BM44_3456).
* cis-2-Chloro-4-carboxymethylenebut-2-en-1,4-olide => 2-Chloromaleylacetate. cis-2-Chloro-4-carboxymethylenebut-2-en-1,4-olide + H2O <=> 2-Chloromaleylacetate (R05511, EC 3.1.1.45). Catalysed by carboxymethylenebutenolidase: BM44_223, BM44_3373.
* trans-4-Carboxymethylenebut-2-en-4-olide => 2-Maleylacetate. trans-4-Carboxymethylenebut-2-en-4-olide + H2O <=> 2-Maleylacetate (R06838, EC 3.1.1.45). Catalysed by carboxymethylenebutenolidase: BM44_223, BM44_3373.
* 4-Chlorocatechol => 3-Chloro-cis,cis-muconate. 4-Chlorocatechol + Oxygen <=> 3-Chloro-cis,cis-muconate (R04258, EC 1.13.11.1). Catalysed by catechol 1,2-dioxygenase: catA (BM44_3480).
* cis-4-Carboxymethylenebut-2-en-4-olide => 2-Maleylacetate. cis-4-Carboxymethylenebut-2-en-4-olide + H2O <=> 2-Maleylacetate (R03893, EC 3.1.1.45). Catalysed by carboxymethylenebutenolidase: BM44_223, BM44_3373.
* 3-Chloro-cis,cis-muconate => Protoanemonin. 3-Chloro-cis,cis-muconate <=> Protoanemonin + Hydrochloric acid + CO2 (R05390, EC 5.5.1.1). Catalysed by muconate cycloisomerase: BM44_3479.
* Protoanemonin => cis-Acetylacrylate. Protoanemonin + H2O <=> cis-Acetylacrylate (R05510, EC 3.1.1.45). Catalysed by carboxymethylenebutenolidase: BM44_223, BM44_3373.
* Tetrachlorocatechol => Tetrachloro-cis,cis-muconate. Tetrachlorocatechol + Oxygen <=> Tetrachloro-cis,cis-muconate (R09134, EC 1.13.11.1). Catalysed by catechol 1,2-dioxygenase: catA.
* 2,3,5-Trichlorodienelactone => 2,3,5-Trichloromaleylacetate. 2,3,5-Trichlorodienelactone + H2O <=> 2,3,5-Trichloromaleylacetate (R09136, EC 3.1.1.45). Catalysed by carboxymethylenebutenolidase: BM44_223, BM44_3373.

Other genes on the map:
* BM44_4052: HAD hydrolase, IA, variant 3 family protein
